Organism: Pseudomonas reinekei. Proteins placed by automatic annotation (unreviewed entries).

Member: enoyl-[acyl-carrier-protein] reductase (NADH) (EC 1.3.1.9). Genes: BVK86_03930 (A0A1H0U7U9)
  a 2,3-saturated acyl-[ACP] + NAD(+) = a (2E)-enoyl-[ACP] + NADH + H(+) [RHEA:10240]
Member: 3-hydroxyacyl-[acyl-carrier-protein] dehydratase (EC 4.2.1.59); trans-2-decenoyl-[acyl-carrier-protein] isomerase (EC 5.3.3.14). Genes: fabA (BVK86_24430, A0A1H0SF61)
  a (3R)-hydroxyacyl-[ACP] = a (2E)-enoyl-[ACP] + H2O [RHEA:13097]
  (3R)-hydroxydecanoyl-[ACP] = (2E)-decenoyl-[ACP] + H2O [RHEA:41860]
  (2E)-decenoyl-[ACP] = (3Z)-decenoyl-[ACP] [RHEA:23568]
Member: 3-oxoacyl-[acyl-carrier-protein] reductase (EC 1.1.1.100). Genes: fabG (BVK86_16375, A0A1H0K2E3)
  a (3R)-hydroxyacyl-[ACP] + NADP(+) = a 3-oxoacyl-[ACP] + NADPH + H(+) [RHEA:17397]
Member: beta-ketoacyl-[acyl-carrier-protein] synthase I (EC 2.3.1.41). Genes: BVK86_24435 (A0A1H0SGU0)
  a fatty acyl-[ACP] + malonyl-[ACP] + H(+) = a 3-oxoacyl-[ACP] + holo-[ACP] + CO2 [RHEA:22836]
  (3Z)-decenoyl-[ACP] + malonyl-[ACP] + H(+) = 3-oxo-(5Z)-dodecenoyl-[ACP] + holo-[ACP] + CO2 [RHEA:54940]
Member: beta-ketoacyl-[acyl-carrier-protein] synthase I (EC 2.3.1.41); beta-ketoacyl-[acyl-carrier-protein] synthase II (EC 2.3.1.179). Genes: BVK86_27265 (A0A1H0JQE9), BVK86_16365 (A0A1H0K2I6)
  a fatty acyl-[ACP] + malonyl-[ACP] + H(+) = a 3-oxoacyl-[ACP] + holo-[ACP] + CO2 [RHEA:22836]
  (9Z)-hexadecenoyl-[ACP] + malonyl-[ACP] + H(+) = 3-oxo-(11Z)-octadecenoyl-[ACP] + holo-[ACP] + CO2 [RHEA:55040]
Other members. Genes: acpP (BVK86_16370, A0A1H0K1Z5), BVK86_18805 (A0A1H0MRK9), BVK86_15490 (A0A1H0NAY9), BVK86_15505 (A0A1H0NB05)

Pathway: fatty acid biosynthesis (lipid metabolism) in Pseudomonas reinekei.
